MapMan bin: RNA biosynthesis > RNA polymerase II-dependent transcription > transcription co-activation > MEDIATOR complex > middle module > component MED10
Species: Magnolia biondii
Database: MapMan bin assignment (PLAZA 5.0)
Identifier: 15.3.4.4.2.4
Parent bin: RNA biosynthesis > RNA polymerase II-dependent transcription > transcription co-activation > MEDIATOR complex > middle module

Genes assigned to this bin (1):
- MBI04_g25309_MAGBIO
